MapMan bin: Protein homeostasis > protein quality control > plastidial Hsp70 chaperone system > co-chaperone (Hsp40)
Species: Arabidopsis thaliana
Database: MapMan bin assignment (PLAZA 5.0)
Identifier: 19.1.4.2
Parent bin: Protein homeostasis > protein quality control > plastidial Hsp70 chaperone system

Genes assigned to this bin (4):
AT1G80030 AT2G22360 AT3G17830 AT4G39960
